A KEGG organism pathway
Organism: Pseudarthrobacter sp. NIBRBAC000502771 (Prokaryotes > Bacteria > Actinomycetota > Pseudarthrobacter)
The steps and any description are KEGG's general ones. This genome's genes are matched to them by orthology.

[Reaction sequence 1 (genes listed for only part of it)]
1) Acetyl-CoA + Oxaloacetate <=> Citrate. Citrate + CoA <=> Acetyl-CoA + H2O + Oxaloacetate (R00351, EC 2.3.3.1, 2.3.3.5). Catalysed by citrate synthase: NIBR502771_11590; 2-methylcitrate synthase: NIBR502771_18060.
2) Citrate <=> cis-Aconitate. Citrate <=> cis-Aconitate + H2O (R01325, EC 4.2.1.3). Catalysed by aconitate hydratase A / 2-methylisocitrate dehydratase: NIBR502771_17305.
3) cis-Aconitate <=> Isocitrate. Isocitrate <=> cis-Aconitate + H2O (R01900, EC 4.2.1.3). Catalysed by aconitate hydratase A / 2-methylisocitrate dehydratase: NIBR502771_17305.
4) Isocitrate => Glyoxylate. Isocitrate <=> Succinate + Glyoxylate (R00479, EC 4.1.3.1). Catalysed by isocitrate/methylisocitrate lyase: aceA (NIBR502771_01835).
5) Acetyl-CoA + Glyoxylate <=> (S)-Malate. (S)-Malate + CoA <=> Acetyl-CoA + H2O + Glyoxylate (R00472, EC 2.3.3.9). Catalysed by malate synthase: NIBR502771_01840, aceB (NIBR502771_08280).
6) (S)-Malate <=> Oxaloacetate. Reaction R00342. No gene is listed for this step.

[Further reactions]
  Acetyl-CoA => Acetoacetyl-CoA. 2 Acetyl-CoA <=> CoA + Acetoacetyl-CoA (R00238, EC 2.3.1.9). Catalysed by acetyl-CoA C-acetyltransferase: NIBR502771_02470, NIBR502771_03200, NIBR502771_10795, NIBR502771_15040, NIBR502771_15200.
  Propanoyl-CoA => (S)-Methylmalonyl-CoA. ATP + Propanoyl-CoA + HCO3- <=> ADP + Orthophosphate + (S)-Methylmalonyl-CoA (R01859, EC 6.4.1.3). Catalysed by acetyl-CoA/propionyl-CoA/long-chain acyl-CoA carboxylase, biotin carboxylase, biotin carboxyl carrier protein: NIBR502771_00100, NIBR502771_19205; propionyl-CoA/long-chain acyl-CoA carboxylase carboxyl transferase subunit: NIBR502771_19165.
  2-Phosphoglycolate => Glycolate. 2-Phosphoglycolate + H2O <=> Glycolate + Orthophosphate (R01334, EC 3.1.3.18). Catalysed by phosphoglycolate phosphatase: NIBR502771_15355.
  Glycolate + Oxygen <=> Glyoxylate + Hydrogen peroxide (R00475, EC 1.1.3.15). Catalysed by glycolate dehydrogenase FAD-linked subunit: NIBR502771_01040.
  Hydrogen peroxide => Oxygen. 2 Hydrogen peroxide <=> Oxygen + 2 H2O (R00009, EC 1.11.1.6). Catalysed by catalase: NIBR502771_04050, NIBR502771_10345.
  Glyoxylate + L-Glutamate => 2-Oxoglutarate + Glycine. Glycine + 2-Oxoglutarate <=> Glyoxylate + L-Glutamate (R00372, EC 2.6.1.-). Catalysed by 2-aminoadipate transaminase: NIBR502771_05995.
  Glyoxylate => Glycine. L-Alanine + Glyoxylate <=> Pyruvate + Glycine (R00369, EC 2.6.1.-). Catalysed by 2-aminoadipate transaminase: NIBR502771_05995.
  Glycine => L-Serine. 5,10-Methylenetetrahydrofolate + Glycine + H2O <=> Tetrahydrofolate + L-Serine (R00945, EC 2.1.2.1). Catalysed by glycine hydroxymethyltransferase: NIBR502771_03015, NIBR502771_07045, NIBR502771_19880.
  Glycine => Ammonia. Glycine + Tetrahydrofolate + NAD+ <=> 5,10-Methylenetetrahydrofolate + Ammonia + CO2 + NADH + H+ (R01221, EC 1.4.1.27). Catalysed by glycine cleavage system P protein (glycine dehydrogenase): gcvP (NIBR502771_00920), gcvP (NIBR502771_03000); dihydrolipoyl dehydrogenase: lpdA (NIBR502771_17500); glycine cleavage system T protein (aminomethyltransferase): gcvT (NIBR502771_00915), gcvT (NIBR502771_03005); glycine cleavage system H protein: gcvH (NIBR502771_03010), gcvH (NIBR502771_17835).
  Glyoxylate => 2-Hydroxy-3-oxopropanoate. 2 Glyoxylate <=> 2-Hydroxy-3-oxopropanoate + CO2 (R00013, EC 4.1.1.47). Catalysed by tartronate-semialdehyde synthase: gcl (NIBR502771_07550).
  Formate <=> CO2. Formate + NAD+ <=> H+ + CO2 + NADH (R00519, EC 1.17.1.9). Catalysed by formate dehydrogenase major subunit: NIBR502771_15675; formate dehydrogenase iron-sulfur subunit: NIBR502771_15670.
  2-Oxoglutarate + Glyoxylate => 2-Hydroxy-3-oxoadipate. 2-Hydroxy-3-oxoadipate + CO2 <=> 2-Oxoglutarate + Glyoxylate (R00474, EC 2.2.1.5). Catalysed by multifunctional 2-oxoglutarate metabolism enzyme: NIBR502771_12440.
  Glycolate => Glyoxylate. Glycolate + Acceptor <=> Glyoxylate + Reduced acceptor (R00476, EC 1.1.99.14). Catalysed by glycolate dehydrogenase FAD-linked subunit: NIBR502771_01040.
  L-Glutamate => L-Glutamine. ATP + L-Glutamate + Ammonia <=> ADP + Orthophosphate + L-Glutamine (R00253, EC 6.3.1.2). Catalysed by glutamine synthetase: glnT (NIBR502771_07145), glnA (NIBR502771_17565), glnA (NIBR502771_17580).
  Hydroxypyruvate <=> 2-Hydroxy-3-oxopropanoate (R01394, EC 5.3.1.22). Catalysed by hydroxypyruvate isomerase: NIBR502771_00515, NIBR502771_04495, NIBR502771_07560.
  D-Glycerate <=> 2-Hydroxy-3-oxopropanoate. D-Glycerate + NAD+ <=> 2-Hydroxy-3-oxopropanoate + NADH + H+ (R01745, EC 1.1.1.60). Catalysed by 2-hydroxy-3-oxopropionate reductase: NIBR502771_04830, NIBR502771_07555.
  D-Glycerate <=> 2-Hydroxy-3-oxopropanoate. D-Glycerate + NADP+ <=> 2-Hydroxy-3-oxopropanoate + NADPH + H+ (R01747, EC 1.1.1.60). Catalysed by 2-hydroxy-3-oxopropionate reductase: NIBR502771_04830, NIBR502771_07555.
  D-Glycerate => 2-Phospho-D-glycerate. D-Glycerate + ATP <=> 2-Phospho-D-glycerate + ADP (R08572, EC 2.7.1.165). Catalysed by glycerate 2-kinase: NIBR502771_04210, NIBR502771_04295, NIBR502771_07545.
  Acetate => Acetyl-CoA. ATP + Acetate + CoA <=> AMP + Diphosphate + Acetyl-CoA (R00235, EC 6.2.1.1). Catalysed by acetyl-CoA synthetase: acs (NIBR502771_02340), NIBR502771_07825, acs (NIBR502771_08525), acsA (NIBR502771_09265).
  N-Formylderivatives => Formate. 10-Formyltetrahydrofolate + H2O <=> Formate + Tetrahydrofolate (R00944, EC 3.5.1.10). Catalysed by formyltetrahydrofolate deformylase: purU (NIBR502771_02990), purU (NIBR502771_05700), purU (NIBR502771_07075), purU (NIBR502771_07450), purU (NIBR502771_19885).
  meso-Tartaric acid <=> 2-Hydroxy-3-oxosuccinate. meso-Tartaric acid + NAD+ <=> 2-Hydroxy-3-oxosuccinate + NADH + H+ (R02545, EC 1.1.1.93). Catalysed by tartrate dehydrogenase/decarboxylase / D-malate dehydrogenase: NIBR502771_04200.
  (R,R)-Tartaric acid <=> 2-Hydroxy-3-oxosuccinate. (R,R)-Tartaric acid + NAD+ <=> 2-Hydroxy-3-oxosuccinate + NADH + H+ (R06180, EC 1.1.1.93). Catalysed by tartrate dehydrogenase/decarboxylase / D-malate dehydrogenase: NIBR502771_04200.

The pathway described above: Glyoxylate and dicarboxylate metabolism - Pseudarthrobacter sp. NIBRBAC000502771
KEGG pathway psni00630
Class: Metabolism > Carbohydrate metabolism

[Modules complete in this genome]
  Glycine cleavage system (M00621)
